MapMan bin: Cellular respiration > oxidative phosphorylation > cytochrome c oxidase complex > accessory assembly components > component COX11
Species: Erigeron canadensis
Database: MapMan bin assignment (PLAZA 5.0)
Identifier: 2.4.5.2.1
Parent bin: Cellular respiration > oxidative phosphorylation > cytochrome c oxidase complex > accessory assembly components

Genes assigned to this bin (1):
- ECA238G1245
